FMN biosynthesis in Cereibacter changlensis JA139

Class: Cofactor biosynthesis. Proteins placed by automatic annotation (unreviewed entries).

Sub-pathway: FMN from riboflavin (ATP route)
Step 1 of 1: riboflavin kinase (EC 2.7.1.26); FAD synthase (EC 2.7.7.2). Genes: C5F48_02700 (A0A2T4JZB9)
  riboflavin + ATP = FMN + ADP + H(+) [RHEA:14357]
  FMN + ATP + H(+) = FAD + diphosphate [RHEA:17237]
